Organism: Carica papaya
Source: PlantRegMap
Method: promoter motif matches that lie in conserved elements or pass the FunTFBS conservation filter

Targets with a functional binding site (FunTFBS) (1):
evm.TU.supercontig_140.35

Targets with a motif in a conserved element (24):
evm.TU.supercontig_16.193, evm.TU.supercontig_1.412, evm.TU.supercontig_118.13, evm.TU.supercontig_131.16, evm.TU.supercontig_12.263, evm.TU.supercontig_84.3, evm.TU.supercontig_118.14, evm.TU.supercontig_91.13, evm.TU.supercontig_13.122, evm.TU.supercontig_14.17, evm.TU.supercontig_76.33, evm.TU.supercontig_26.151, evm.TU.supercontig_212.3, evm.TU.supercontig_94.39, evm.TU.supercontig_85.54, evm.TU.supercontig_26.152, evm.TU.supercontig_1095.2, gevm.TU.contig_29746.1, evm.TU.supercontig_103.20, evm.TU.supercontig_42.111, evm.TU.supercontig_51.31, evm.TU.supercontig_5.51, evm.TU.supercontig_106.102, evm.TU.supercontig_49.84

Regulon: evm.TU.supercontig_71.72 targets
